One subsystem of EMBL GEMs Demequina globuliformis NBRC 106266, a genome-scale metabolic model of Demequina globuliformis NBRC 106266: 7 reactions and 3 genes.
The model file names no subsystems; reactions are grouped by the subsystem or pathway that their identifiers have in BiGG, VMH, KEGG or MetaCyc, so a group may be only a fragment of its pathway.

1. 4 hydroxyphenylacetate 3 monooxygenase nadh, EC 1.14.14.9
   H+ + NADH + O2 + 4-Hydroxyphenylacetate → H2O + NAD+ + 3-4-Dihydroxyphenylacetate  (cytosol)
   Genes: WP_062077487.1 or WP_062078478.1

2. 3 4 dihydroxyphenylacetate 2 3 dioxygenase, EC 1.13.11.15
   O2 + 3-4-Dihydroxyphenylacetate → H+ + 2-Hydroxy-5-carboxymethylmuconate-Semialdehyde  (cytosol)

3. 4 carboxy 2 hydroxymuconate 6 semialdehyde dehydrogenase, EC 1.2.1.60
   H2O + NAD+ + 2-Hydroxy-5-carboxymethylmuconate-Semialdehyde → 2 H+ + NADH + 5-Carboxymethyl-2-hydroxymuconate  (cytosol)

4. 5 carboxymethyl 2 hydroxymuconate delta isomerase, EC 5.3.3.10
   5-Carboxymethyl-2-hydroxymuconate → 5-Carboxy-2-oxohept-3-enedioate  (cytosol)

5. 5 carboxy 2 oxohept 3 enedioate decarboxylation
   H+ + 5-Carboxy-2-oxohept-3-enedioate → CO2 + 2-Hydroxyhepta-2-4-dienedioate  (cytosol)
   Genes: WP_062079150.1

6. 2hh24dd hydratase
   H2O + 2-Hydroxyhepta-2-4-dienedioate → 4-Hydroxy-2-ketopimelate  (cytosol)

7. 4h2kpi Lyase, EC 4.1.2.52
   4-Hydroxy-2-ketopimelate → Pyruvate + Succinic semialdehyde  (cytosol)

Genes: WP_062077487.1, WP_062078478.1, WP_062079150.1

Subsystem: 4 hydroxyphenylacetate catabolism